MapMan bin: Nutrient uptake > nitrogen assimilation > ammonium assimilation > glutamate synthase activities
Species: Spirodela polyrhiza
Database: MapMan bin assignment (PLAZA 5.0)
Identifier: 25.1.4.2
Parent bin: Nutrient uptake > nitrogen assimilation > ammonium assimilation
Child terms with annotated genes: Nutrient uptake > nitrogen assimilation > ammonium assimilation > glutamate synthase activities > Fd-dependent glutamate synthase (Fd-GOGAT) (2); Nutrient uptake > nitrogen assimilation > ammonium assimilation > glutamate synthase activities > NADH-dependent glutamate synthase (NADH-GOGAT) (1)

Nutrient uptake > nitrogen assimilation > ammonium assimilation > glutamate synthase activities > Fd-dependent glutamate synthase (Fd-GOGAT) (2):
- Spipo3G0061400
- Spipo19G0013900

Nutrient uptake > nitrogen assimilation > ammonium assimilation > glutamate synthase activities > NADH-dependent glutamate synthase (NADH-GOGAT) (1):
- Spipo26G0016900
